# D-Amino acid metabolism - Bergeyella porcorum
KEGG pathway bpor00470
Organism: Bergeyella porcorum (Prokaryotes > Bacteria > Bacteroidota > Bergeyella)
Genes are placed on KEGG's reference pathway by orthology. The organism may not use every step.
Class: Metabolism > Metabolism of other amino acids

[Reactions]
L-Alanine <=> D-Alanine (R00401, EC 5.1.1.1). Catalysed by Alr-MurF fusion protein: alr (BPO_1599).
D-Alanine => D-Alanyl-D-alanine. ATP + 2 D-Alanine <=> ADP + Orthophosphate + D-Alanyl-D-alanine (R01150, EC 6.3.2.4). Catalysed by D-alanine-D-alanine ligase: ddl (BPO_0814).
D-Glutamate => UDP-N-acetylmuramoyl-L-alanyl-D-glutamate. ATP + UDP-N-acetylmuramoyl-L-alanine + D-Glutamate <=> ADP + Orthophosphate + UDP-N-acetylmuramoyl-L-alanyl-D-glutamate (R02783, EC 6.3.2.9). Catalysed by UDP-N-acetylmuramoylalanine--D-glutamate ligase: murD (BPO_1385).
L-Glutamate <=> D-Glutamate (R00260, EC 5.1.1.3). Catalysed by glutamate racemase: murI (BPO_0806).
LL-2,6-Diaminoheptanedioate <=> meso-2,6-Diaminoheptanedioate (R02735, EC 5.1.1.7). Catalysed by diaminopimelate epimerase: dapF (BPO_0401).
meso-2,6-Diaminoheptanedioate => L-Lysine. meso-2,6-Diaminoheptanedioate <=> L-Lysine + CO2 (R00451, EC 4.1.1.20). Catalysed by diaminopimelate decarboxylase: lysA (BPO_1157).
